N-glycan metabolism in Homo sapiens (part 2 of 2)
Subsystem of ecHumanGEM (ecModels, model), a genome-scale metabolic model of Homo sapiens. It holds 221 reactions and 69 genes.

112. (No1)
   (alpha-D-Glucosyl)3-(alpha-D-mannosyl)8-beta-D-mannosyl-diacetylchitobiosyl-L-asparagine (protein) [endoplasmic reticulum] + H2O [endoplasmic reticulum] + 6.2704e-07 prot_Q13724 [cytosol] → (alpha-D-Glucosyl)2-(alpha-D-mannosyl)8-beta-D-mannosyl-diacetylchitobiosyl-L-asparagine (protein) [endoplasmic reticulum] + glucose [endoplasmic reticulum]
   Genes: MOGS

113. (No1)
   (alpha-D-Glucosyl)2-(alpha-D-mannosyl)8-beta-D-mannosyl-diacetylchitobiosyl-L-asparagine (protein) [endoplasmic reticulum] + H2O [endoplasmic reticulum] + 6.2704e-07 prot_Q14697 [cytosol] → (alpha-D-Glucosyl)-(alpha-D-mannosyl)8-beta-D-mannosyl-diacetylchitobiosyl-L-asparagine (protein) [endoplasmic reticulum] + glucose [endoplasmic reticulum]
   Genes: GANAB

114. HMR_7288
   (alpha-D-Glucosyl)-(alpha-D-mannosyl)8-beta-D-mannosyl-diacetylchitobiosyl-L-asparagine (protein) + H2O → glucosyl-(alpha-D-mannosyl)7-beta-D-mannosyl-diacetylchitobiosyl-L-asparagine, isoform C (protein) + mannose  (endoplasmic reticulum)

115. (arm)
   glucosyl-(alpha-D-mannosyl)7-beta-D-mannosyl-diacetylchitobiosyl-L-asparagine, isoform C (protein) + H2O → pmet_HMR_7291  (endoplasmic reticulum)
   Genes: MAN1A1 or MAN1C1 or MAN1B1 or MAN1A2

116. (No1)
   7.5075e-05 prot_P33908 [cytosol] + pmet_HMR_7291 [endoplasmic reticulum] → glucosyl-(alpha-D-mannosyl)6-beta-D-mannosyl-diacetylchitobiosyl-L-asparagine (protein) [endoplasmic reticulum] + mannose [endoplasmic reticulum]
   Genes: MAN1A1

117. (No2)
   7.5075e-05 prot_Q9NR34 [cytosol] + pmet_HMR_7291 [endoplasmic reticulum] → glucosyl-(alpha-D-mannosyl)6-beta-D-mannosyl-diacetylchitobiosyl-L-asparagine (protein) [endoplasmic reticulum] + mannose [endoplasmic reticulum]
   Genes: MAN1C1

118. (No3)
   7.5075e-05 prot_Q9UKM7 [cytosol] + pmet_HMR_7291 [endoplasmic reticulum] → glucosyl-(alpha-D-mannosyl)6-beta-D-mannosyl-diacetylchitobiosyl-L-asparagine (protein) [endoplasmic reticulum] + mannose [endoplasmic reticulum]
   Genes: MAN1B1

119. (No4)
   7.5075e-05 prot_O60476 [cytosol] + pmet_HMR_7291 [endoplasmic reticulum] → glucosyl-(alpha-D-mannosyl)6-beta-D-mannosyl-diacetylchitobiosyl-L-asparagine (protein) [endoplasmic reticulum] + mannose [endoplasmic reticulum]
   Genes: MAN1A2

120. HMR_7290
   (alpha-D-Glucosyl)-(alpha-D-mannosyl)8-beta-D-mannosyl-diacetylchitobiosyl-L-asparagine (protein) + H2O → (alpha-D-mannosyl)8-beta-D-mannosyl-diacetylchitobiosyl-L-asparagine (protein) + glucose  (endoplasmic reticulum)

121. (arm)
   (alpha-D-mannosyl)8-beta-D-mannosyl-diacetylchitobiosyl-L-asparagine (protein) + H2O → pmet_HMR_7293  (endoplasmic reticulum)
   Genes: MAN1A1 or MAN1C1 or MAN1B1 or MAN1A2

122. (No1)
   7.5075e-05 prot_P33908 [cytosol] + pmet_HMR_7293 [endoplasmic reticulum] → (alpha-D-mannosyl)7-beta-D-mannosyl-diacetylchitobiosyl-L-asparagine, isoform B (protein) [endoplasmic reticulum] + mannose [endoplasmic reticulum]
   Genes: MAN1A1

123. (No2)
   7.5075e-05 prot_Q9NR34 [cytosol] + pmet_HMR_7293 [endoplasmic reticulum] → (alpha-D-mannosyl)7-beta-D-mannosyl-diacetylchitobiosyl-L-asparagine, isoform B (protein) [endoplasmic reticulum] + mannose [endoplasmic reticulum]
   Genes: MAN1C1

124. (No3)
   7.5075e-05 prot_Q9UKM7 [cytosol] + pmet_HMR_7293 [endoplasmic reticulum] → (alpha-D-mannosyl)7-beta-D-mannosyl-diacetylchitobiosyl-L-asparagine, isoform B (protein) [endoplasmic reticulum] + mannose [endoplasmic reticulum]
   Genes: MAN1B1

125. (No4)
   7.5075e-05 prot_O60476 [cytosol] + pmet_HMR_7293 [endoplasmic reticulum] → (alpha-D-mannosyl)7-beta-D-mannosyl-diacetylchitobiosyl-L-asparagine, isoform B (protein) [endoplasmic reticulum] + mannose [endoplasmic reticulum]
   Genes: MAN1A2

126. (arm)
   (alpha-D-Glucosyl)-(alpha-D-mannosyl)8-beta-D-mannosyl-diacetylchitobiosyl-L-asparagine (protein) + H2O → pmet_HMR_7289  (endoplasmic reticulum)
   Genes: MAN1A1 or MAN1C1 or MAN1B1 or MAN1A2

127. (No1)
   pmet_HMR_7289 [endoplasmic reticulum] + 7.5075e-05 prot_P33908 [cytosol] → glucosyl-(alpha-D-mannosyl)7-beta-D-mannosyl-diacetylchitobiosyl-L-asparagine, isoform B (protein) [endoplasmic reticulum] + mannose [endoplasmic reticulum]
   Genes: MAN1A1

128. HMR_7292
   glucosyl-(alpha-D-mannosyl)7-beta-D-mannosyl-diacetylchitobiosyl-L-asparagine, isoform B (protein) + H2O → glucosyl-(alpha-D-mannosyl)6-beta-D-mannosyl-diacetylchitobiosyl-L-asparagine (protein) + mannose  (endoplasmic reticulum)

129. (No2)
   pmet_HMR_7289 [endoplasmic reticulum] + 7.5075e-05 prot_Q9NR34 [cytosol] → glucosyl-(alpha-D-mannosyl)7-beta-D-mannosyl-diacetylchitobiosyl-L-asparagine, isoform B (protein) [endoplasmic reticulum] + mannose [endoplasmic reticulum]
   Genes: MAN1C1

130. (No3)
   pmet_HMR_7289 [endoplasmic reticulum] + 7.5075e-05 prot_Q9UKM7 [cytosol] → glucosyl-(alpha-D-mannosyl)7-beta-D-mannosyl-diacetylchitobiosyl-L-asparagine, isoform B (protein) [endoplasmic reticulum] + mannose [endoplasmic reticulum]
   Genes: MAN1B1

131. (No4)
   pmet_HMR_7289 [endoplasmic reticulum] + 7.5075e-05 prot_O60476 [cytosol] → glucosyl-(alpha-D-mannosyl)7-beta-D-mannosyl-diacetylchitobiosyl-L-asparagine, isoform B (protein) [endoplasmic reticulum] + mannose [endoplasmic reticulum]
   Genes: MAN1A2

132. (No1)
   dolichyl-diphosphate [endoplasmic reticulum] + H2O [endoplasmic reticulum] + 1.1574e-06 prot_Q86YN1 [cytosol] → dolichyl-phosphate [endoplasmic reticulum] + H+ [endoplasmic reticulum] + Pi [endoplasmic reticulum]
   Genes: DOLPP1

133. (No2)
   pmet_HMR_7285 [endoplasmic reticulum] + 0.00024582 prot_P04843 [cytosol] + 0.00024582 prot_P04844 [cytosol] + 0.00024582 prot_P39656 [cytosol] + 0.00024582 prot_P61803 [cytosol] + 0.00024582 prot_Q13454 [cytosol] + 0.00024582 prot_Q8TCJ2 [cytosol] → (alpha-D-Glucosyl)3-(alpha-D-mannosyl)8-beta-D-mannosyl-diacetylchitobiosyl-L-asparagine (protein) [endoplasmic reticulum] + dolichyl-diphosphate [endoplasmic reticulum] + H+ [endoplasmic reticulum]
   Genes: TUSC3 and RPN2 and DAD1 and STT3B and RPN1 and DDOST

134. (No2)
   pmet_HMR_7281 [endoplasmic reticulum] + 5.0875e-08 prot_Q5I7T1 [cytosol] → (Glc)3 (GlcNAc)2 (Man)9 (PP-Dol)1 [endoplasmic reticulum] + dolichyl-phosphate [endoplasmic reticulum] + H+ [endoplasmic reticulum]
   Genes: ALG10B

135. (No3)
   5.0875e-08 prot_Q9BVK2 [cytosol] + pmet_HMR_7281 [endoplasmic reticulum] → (Glc)3 (GlcNAc)2 (Man)9 (PP-Dol)1 [endoplasmic reticulum] + dolichyl-phosphate [endoplasmic reticulum] + H+ [endoplasmic reticulum]
   Genes: ALG8

136. (No1)
   dolichyl-phosphate-D-mannose [endoplasmic reticulum] + G00006 [endoplasmic reticulum] + 5.0875e-08 prot_Q92685 [cytosol] → dolichyl-phosphate [endoplasmic reticulum] + G10595 [endoplasmic reticulum] + H+ [endoplasmic reticulum]
   Genes: ALG3

137. (arm)
   dolichyl-phosphate-D-mannose + G10595 → pmet_HMR_7275  (endoplasmic reticulum)
   Genes: (DPM1 and DPM2 and DPM3) or ALG9

138. (No1)
   95.7854 prot_O60762 [cytosol] + 95.7854 prot_O94777 [cytosol] + 95.7854 prot_Q9P2X0 [cytosol] + pmet_HMR_7275 [endoplasmic reticulum] → dolichyl-phosphate [endoplasmic reticulum] + G10596 [endoplasmic reticulum] + H+ [endoplasmic reticulum]
   Genes: DPM1 and DPM2 and DPM3

139. (arm)
   dolichyl-phosphate-D-mannose + G10596 → pmet_HMR_7276  (endoplasmic reticulum)
   Genes: ALG12 or ALG3

140. (No1)
   5.0875e-08 prot_Q9BV10 [cytosol] + pmet_HMR_7276 [endoplasmic reticulum] → dolichyl-phosphate [endoplasmic reticulum] + G10597 [endoplasmic reticulum] + H+ [endoplasmic reticulum]
   Genes: ALG12

141. (No1)
   dolichyl-phosphate-D-mannose [endoplasmic reticulum] + G10597 [endoplasmic reticulum] + 5.0875e-08 prot_Q9H6U8 [cytosol] → dolichyl-phosphate [endoplasmic reticulum] + G00007 [endoplasmic reticulum] + H+ [endoplasmic reticulum]
   Genes: ALG9

142. (No2)
   5.0875e-08 prot_Q92685 [cytosol] + pmet_HMR_7276 [endoplasmic reticulum] → dolichyl-phosphate [endoplasmic reticulum] + G10597 [endoplasmic reticulum] + H+ [endoplasmic reticulum]
   Genes: ALG3

143. (No2)
   pmet_HMR_7275 [endoplasmic reticulum] + 5.0875e-08 prot_Q9H6U8 [cytosol] → dolichyl-phosphate [endoplasmic reticulum] + G10596 [endoplasmic reticulum] + H+ [endoplasmic reticulum]
   Genes: ALG9

144. (arm)
   (alpha-D-mannosyl)8-beta-D-mannosyl-diacetylchitobiosyl-L-asparagine (protein) + H2O → pmet_HMR_7308  (Golgi apparatus)
   Genes: MAN1A1 or MAN1C1 or MAN1B1 or MAN1A2

145. (No1)
   7.5075e-05 prot_P33908 [cytosol] + pmet_HMR_7308 [Golgi apparatus] → (alpha-D-mannosyl)7-beta-D-mannosyl-diacetylchitobiosyl-L-asparagine, isoform A (protein) [Golgi apparatus] + mannose [Golgi apparatus]
   Genes: MAN1A1

146. (No2)
   7.5075e-05 prot_Q9NR34 [cytosol] + pmet_HMR_7308 [Golgi apparatus] → (alpha-D-mannosyl)7-beta-D-mannosyl-diacetylchitobiosyl-L-asparagine, isoform A (protein) [Golgi apparatus] + mannose [Golgi apparatus]
   Genes: MAN1C1

147. (No3)
   7.5075e-05 prot_Q9UKM7 [cytosol] + pmet_HMR_7308 [Golgi apparatus] → (alpha-D-mannosyl)7-beta-D-mannosyl-diacetylchitobiosyl-L-asparagine, isoform A (protein) [Golgi apparatus] + mannose [Golgi apparatus]
   Genes: MAN1B1

148. (No4)
   7.5075e-05 prot_O60476 [cytosol] + pmet_HMR_7308 [Golgi apparatus] → (alpha-D-mannosyl)7-beta-D-mannosyl-diacetylchitobiosyl-L-asparagine, isoform A (protein) [Golgi apparatus] + mannose [Golgi apparatus]
   Genes: MAN1A2

149. (arm)
   (alpha-D-mannosyl)8-beta-D-mannosyl-diacetylchitobiosyl-L-asparagine (protein) + H2O → pmet_HMR_7309  (Golgi apparatus)
   Genes: MAN1A1 or MAN1C1 or MAN1B1 or MAN1A2

150. (No1)
   7.5075e-05 prot_P33908 [cytosol] + pmet_HMR_7309 [Golgi apparatus] → (alpha-D-mannosyl)7-beta-D-mannosyl-diacetylchitobiosyl-L-asparagine, isoform C (protein) [Golgi apparatus] + mannose [Golgi apparatus]
   Genes: MAN1A1

151. (arm)
   (alpha-D-mannosyl)7-beta-D-mannosyl-diacetylchitobiosyl-L-asparagine, isoform C (protein) + H2O → pmet_HMR_7314  (Golgi apparatus)
   Genes: MAN1A1 or MAN1C1 or MAN1B1 or MAN1A2

152. (No1)
   7.5075e-05 prot_P33908 [cytosol] + pmet_HMR_7314 [Golgi apparatus] → (alpha-D-mannosyl)6-beta-D-mannosyl-diacetylchitobiosyl-L-asparagine (protein) (C) [Golgi apparatus] + mannose [Golgi apparatus]
   Genes: MAN1A1

153. (No2)
   7.5075e-05 prot_Q9NR34 [cytosol] + pmet_HMR_7314 [Golgi apparatus] → (alpha-D-mannosyl)6-beta-D-mannosyl-diacetylchitobiosyl-L-asparagine (protein) (C) [Golgi apparatus] + mannose [Golgi apparatus]
   Genes: MAN1C1

154. (No3)
   7.5075e-05 prot_Q9UKM7 [cytosol] + pmet_HMR_7314 [Golgi apparatus] → (alpha-D-mannosyl)6-beta-D-mannosyl-diacetylchitobiosyl-L-asparagine (protein) (C) [Golgi apparatus] + mannose [Golgi apparatus]
   Genes: MAN1B1

155. (No4)
   7.5075e-05 prot_O60476 [cytosol] + pmet_HMR_7314 [Golgi apparatus] → (alpha-D-mannosyl)6-beta-D-mannosyl-diacetylchitobiosyl-L-asparagine (protein) (C) [Golgi apparatus] + mannose [Golgi apparatus]
   Genes: MAN1A2

156. (No2)
   7.5075e-05 prot_Q9NR34 [cytosol] + pmet_HMR_7309 [Golgi apparatus] → (alpha-D-mannosyl)7-beta-D-mannosyl-diacetylchitobiosyl-L-asparagine, isoform C (protein) [Golgi apparatus] + mannose [Golgi apparatus]
   Genes: MAN1C1

157. (No3)
   7.5075e-05 prot_Q9UKM7 [cytosol] + pmet_HMR_7309 [Golgi apparatus] → (alpha-D-mannosyl)7-beta-D-mannosyl-diacetylchitobiosyl-L-asparagine, isoform C (protein) [Golgi apparatus] + mannose [Golgi apparatus]
   Genes: MAN1B1

158. (No4)
   7.5075e-05 prot_O60476 [cytosol] + pmet_HMR_7309 [Golgi apparatus] → (alpha-D-mannosyl)7-beta-D-mannosyl-diacetylchitobiosyl-L-asparagine, isoform C (protein) [Golgi apparatus] + mannose [Golgi apparatus]
   Genes: MAN1A2

159. (arm)
   (alpha-D-mannosyl)7-beta-D-mannosyl-diacetylchitobiosyl-L-asparagine, isoform B (protein) + H2O → pmet_HMR_7311  (Golgi apparatus)
   Genes: MAN1A1 or MAN1C1 or MAN1B1 or MAN1A2

160. (No1)
   7.5075e-05 prot_P33908 [cytosol] + pmet_HMR_7311 [Golgi apparatus] → (alpha-D-mannosyl)6-beta-D-mannosyl-diacetylchitobiosyl-L-asparagine (protein) (B1) [Golgi apparatus] + mannose [Golgi apparatus]
   Genes: MAN1A1

161. (arm)
   (alpha-D-mannosyl)6-beta-D-mannosyl-diacetylchitobiosyl-L-asparagine (protein) (B1) + H2O → pmet_HMR_7316  (Golgi apparatus)
   Genes: MAN1A1 or MAN1C1 or MAN1B1 or MAN1A2

162. (No1)
   7.5075e-05 prot_P33908 [cytosol] + pmet_HMR_7316 [Golgi apparatus] → (alpha-D-mannosyl)5-beta-D-mannosyl-diacetylchitobiosyl-L-asparagine (protein) (B1) [Golgi apparatus] + mannose [Golgi apparatus]
   Genes: MAN1A1

163. (No2)
   7.5075e-05 prot_Q9NR34 [cytosol] + pmet_HMR_7316 [Golgi apparatus] → (alpha-D-mannosyl)5-beta-D-mannosyl-diacetylchitobiosyl-L-asparagine (protein) (B1) [Golgi apparatus] + mannose [Golgi apparatus]
   Genes: MAN1C1

164. (No3)
   7.5075e-05 prot_Q9UKM7 [cytosol] + pmet_HMR_7316 [Golgi apparatus] → (alpha-D-mannosyl)5-beta-D-mannosyl-diacetylchitobiosyl-L-asparagine (protein) (B1) [Golgi apparatus] + mannose [Golgi apparatus]
   Genes: MAN1B1

165. (No4)
   7.5075e-05 prot_O60476 [cytosol] + pmet_HMR_7316 [Golgi apparatus] → (alpha-D-mannosyl)5-beta-D-mannosyl-diacetylchitobiosyl-L-asparagine (protein) (B1) [Golgi apparatus] + mannose [Golgi apparatus]
   Genes: MAN1A2

166. (No2)
   7.5075e-05 prot_Q9NR34 [cytosol] + pmet_HMR_7311 [Golgi apparatus] → (alpha-D-mannosyl)6-beta-D-mannosyl-diacetylchitobiosyl-L-asparagine (protein) (B1) [Golgi apparatus] + mannose [Golgi apparatus]
   Genes: MAN1C1

167. (No3)
   7.5075e-05 prot_Q9UKM7 [cytosol] + pmet_HMR_7311 [Golgi apparatus] → (alpha-D-mannosyl)6-beta-D-mannosyl-diacetylchitobiosyl-L-asparagine (protein) (B1) [Golgi apparatus] + mannose [Golgi apparatus]
   Genes: MAN1B1

168. (No4)
   7.5075e-05 prot_O60476 [cytosol] + pmet_HMR_7311 [Golgi apparatus] → (alpha-D-mannosyl)6-beta-D-mannosyl-diacetylchitobiosyl-L-asparagine (protein) (B1) [Golgi apparatus] + mannose [Golgi apparatus]
   Genes: MAN1A2

169. (arm)
   (alpha-D-mannosyl)7-beta-D-mannosyl-diacetylchitobiosyl-L-asparagine, isoform B (protein) + H2O → pmet_HMR_7312  (Golgi apparatus)
   Genes: MAN1A1 or MAN1C1 or MAN1B1 or MAN1A2

170. (No1)
   7.5075e-05 prot_P33908 [cytosol] + pmet_HMR_7312 [Golgi apparatus] → (alpha-D-mannosyl)6-beta-D-mannosyl-diacetylchitobiosyl-L-asparagine (protein) (B2) [Golgi apparatus] + mannose [Golgi apparatus]
   Genes: MAN1A1

171. (No2)
   7.5075e-05 prot_Q9NR34 [cytosol] + pmet_HMR_7312 [Golgi apparatus] → (alpha-D-mannosyl)6-beta-D-mannosyl-diacetylchitobiosyl-L-asparagine (protein) (B2) [Golgi apparatus] + mannose [Golgi apparatus]
   Genes: MAN1C1

172. (No3)
   7.5075e-05 prot_Q9UKM7 [cytosol] + pmet_HMR_7312 [Golgi apparatus] → (alpha-D-mannosyl)6-beta-D-mannosyl-diacetylchitobiosyl-L-asparagine (protein) (B2) [Golgi apparatus] + mannose [Golgi apparatus]
   Genes: MAN1B1

173. (No4)
   7.5075e-05 prot_O60476 [cytosol] + pmet_HMR_7312 [Golgi apparatus] → (alpha-D-mannosyl)6-beta-D-mannosyl-diacetylchitobiosyl-L-asparagine (protein) (B2) [Golgi apparatus] + mannose [Golgi apparatus]
   Genes: MAN1A2

174. (arm)
   H2O + PA6 → pmet_HMR_7580  (extracellular)
   Genes: FUCA2 or FUCA1

175. (No1)
   pmet_HMR_7580 [extracellular] + 1.6244e-05 prot_Q9BTY2 [cytosol] → 6-deoxy-L-galactose [extracellular] + de-Fuc form of PA6 [extracellular]
   Genes: FUCA2

176. (No2)
   pmet_HMR_7580 [extracellular] + 1.6244e-05 prot_P04066 [cytosol] → 6-deoxy-L-galactose [extracellular] + de-Fuc form of PA6 [extracellular]
   Genes: FUCA1

177. (arm)
   H2O + PA6 → pmet_HMR_7582  (lysosome)
   Genes: FUCA2 or FUCA1

178. (No1)
   1.6244e-05 prot_Q9BTY2 [cytosol] + pmet_HMR_7582 [lysosome] → 6-deoxy-L-galactose [lysosome] + de-Fuc form of PA6 [lysosome]
   Genes: FUCA2

179. (No1)
   de-Fuc form of PA6 [lysosome] + H2O [lysosome] + 1.6614e-07 prot_P20933 [cytosol] → L-asparagine [lysosome] + de-Fuc form of PA6 (wo peptide linkage) [lysosome]
   Genes: AGA

180. (No1)
   de-Fuc form of PA6 (wo peptide linkage) [lysosome] + H2O [lysosome] + 6.2704e-07 prot_Q8NFI3 [cytosol] → de-Fuc, GlcNAc removed PA6 (wo peptide linkage) [lysosome] + N-acetylglucosamine [lysosome]
   Genes: ENGASE

181. (arm)
   de-Fuc, GlcNAc removed PA6 (wo peptide linkage) + 2 H2O → pmet_HMR_7576  (lysosome)
   Genes: CTSA or NEU2 or NEU3 or GLB1 or NEU4 or NEU1

182. (No1)
   pmet_HMR_7576 [lysosome] + 1.5632e-07 prot_P10619 [cytosol] → l2n2m2mn [lysosome] + 2 N-acetylneuraminate [lysosome]
   Genes: CTSA

183. (No1)
   2 H2O [lysosome] + l2n2m2mn [lysosome] + 1.5632e-07 prot_P16278 [cytosol] + 1.5632e-07 prot_P10619 [cytosol] + 1.5632e-07 prot_Q99519 [cytosol] + 1.5632e-07 prot_P34059 [cytosol] → 2 galactose [lysosome] + n2m2mn [lysosome]
   Genes: CTSA and GALNS and GLB1 and NEU1

184. (arm)
   2 H2O + n2m2mn → pmet_HMR_7578  (lysosome)
   Genes: HEXB or HEXD or HEXA

185. (No1)
   0.00010443 prot_P07686 [cytosol] + pmet_HMR_7578 [lysosome] → (alpha-D-mannosyl)2-beta-D-mannosyl-N-acetylglucosamine [lysosome] + 2 N-acetylglucosamine [lysosome]
   Genes: HEXB

186. (arm)
   (alpha-D-mannosyl)2-beta-D-mannosyl-N-acetylglucosamine + 2 H2O → pmet_HMR_7428  (lysosome)
   Genes: MAN2B2 or MAN2B1 or MAN2C1

187. (No1)
   pmet_HMR_7428 [lysosome] + 6.2704e-07 prot_Q9Y2E5 [cytosol] → beta-1,4-mannose-N-acetylglucosamine [lysosome] + 2 mannose [lysosome]
   Genes: MAN2B2

188. (No1)
   beta-1,4-mannose-N-acetylglucosamine [lysosome] + H2O [lysosome] + 6.2704e-07 prot_O00462 [cytosol] → mannose [lysosome] + N-acetylglucosamine [lysosome]
   Genes: MANBA

189. (No2)
   pmet_HMR_7428 [lysosome] + 6.2704e-07 prot_O00754 [cytosol] → beta-1,4-mannose-N-acetylglucosamine [lysosome] + 2 mannose [lysosome]
   Genes: MAN2B1

190. (No3)
   pmet_HMR_7428 [lysosome] + 6.2704e-07 prot_Q9NTJ4 [cytosol] → beta-1,4-mannose-N-acetylglucosamine [lysosome] + 2 mannose [lysosome]
   Genes: MAN2C1

191. (No2)
   0.00010443 prot_Q8WVB3 [cytosol] + pmet_HMR_7578 [lysosome] → (alpha-D-mannosyl)2-beta-D-mannosyl-N-acetylglucosamine [lysosome] + 2 N-acetylglucosamine [lysosome]
   Genes: HEXD

192. (No3)
   0.00010443 prot_P06865 [cytosol] + pmet_HMR_7578 [lysosome] → (alpha-D-mannosyl)2-beta-D-mannosyl-N-acetylglucosamine [lysosome] + 2 N-acetylglucosamine [lysosome]
   Genes: HEXA

193. (No2)
   pmet_HMR_7576 [lysosome] + 1.2077e-05 prot_Q9Y3R4 [cytosol] → l2n2m2mn [lysosome] + 2 N-acetylneuraminate [lysosome]
   Genes: NEU2

194. (No3)
   pmet_HMR_7576 [lysosome] + 1.2077e-05 prot_Q9UQ49 [cytosol] → l2n2m2mn [lysosome] + 2 N-acetylneuraminate [lysosome]
   Genes: NEU3

195. (No4)
   0.027778 prot_P16278 [cytosol] + pmet_HMR_7576 [lysosome] → l2n2m2mn [lysosome] + 2 N-acetylneuraminate [lysosome]
   Genes: GLB1

196. (No5)
   pmet_HMR_7576 [lysosome] + 1.2077e-05 prot_Q8WWR8 [cytosol] → l2n2m2mn [lysosome] + 2 N-acetylneuraminate [lysosome]
   Genes: NEU4

197. (No6)
   pmet_HMR_7576 [lysosome] + 1.2077e-05 prot_Q99519 [cytosol] → l2n2m2mn [lysosome] + 2 N-acetylneuraminate [lysosome]
   Genes: NEU1

198. (No2)
   1.6244e-05 prot_P04066 [cytosol] + pmet_HMR_7582 [lysosome] → 6-deoxy-L-galactose [lysosome] + de-Fuc form of PA6 [lysosome]
   Genes: FUCA1

199. (No1)
   H2O [lysosome] + n2m2nmasn [lysosome] + 1.6614e-07 prot_P20933 [cytosol] → L-asparagine [lysosome] + n2m2nm [lysosome]
   Genes: AGA

200. (No1)
   H2O [lysosome] + n2m2nm [lysosome] + 6.2704e-07 prot_Q8NFI3 [cytosol] → n2m2nmn [lysosome] + N-acetylglucosamine [lysosome]
   Genes: ENGASE

201. (arm)
   3 H2O + n2m2nmn → pmet_HMR_7587  (lysosome)
   Genes: HEXB or HEXD or HEXA

202. (No1)
   0.00010443 prot_P07686 [cytosol] + pmet_HMR_7587 [lysosome] → (alpha-D-mannosyl)2-beta-D-mannosyl-N-acetylglucosamine [lysosome] + 3 N-acetylglucosamine [lysosome]
   Genes: HEXB

203. (No2)
   0.00010443 prot_Q8WVB3 [cytosol] + pmet_HMR_7587 [lysosome] → (alpha-D-mannosyl)2-beta-D-mannosyl-N-acetylglucosamine [lysosome] + 3 N-acetylglucosamine [lysosome]
   Genes: HEXD

204. (No3)
   0.00010443 prot_P06865 [cytosol] + pmet_HMR_7587 [lysosome] → (alpha-D-mannosyl)2-beta-D-mannosyl-N-acetylglucosamine [lysosome] + 3 N-acetylglucosamine [lysosome]
   Genes: HEXA

205. Alpha-Mannosidase (No1)
   2 H2O + (alpha-D-mannosyl)2-beta-D-mannosyl-N-acetylglucosamine + 6.2704e-07 prot_Q9NTJ4 → 2 mannose + beta-1,4-mannose-N-acetylglucosamine  (cytosol)
   Genes: MAN2C1

206. Endo-Beta-N-Acetylglucosaminidase (No1)
   H2O + de-Fuc form of PA6 (wo peptide linkage) + 6.2704e-07 prot_Q8NFI3 → N-acetylglucosamine + de-Fuc, GlcNAc removed PA6 (wo peptide linkage)  (cytosol)
   Genes: ENGASE

207. Sialidase (arm)
   2 H2O + de-Fuc, GlcNAc removed PA6 (wo peptide linkage) → pmet_SIAASE  (cytosol)
   Genes: NEU2 or NEU4

208. Sialidase (No1)
   1.2077e-05 prot_Q9Y3R4 + pmet_SIAASE → 2 N-acetylneuraminate + l2n2m2mn  (cytosol)
   Genes: NEU2

209. Sialidase (No2)
   1.2077e-05 prot_Q8WWR8 + pmet_SIAASE → 2 N-acetylneuraminate + l2n2m2mn  (cytosol)
   Genes: NEU4

210. Endo-Beta-N-Acetylglucosaminidase (No1)
   H2O + n2m2nm + 6.2704e-07 prot_Q8NFI3 → N-acetylglucosamine + n2m2nmn  (cytosol)
   Genes: ENGASE

211. HMR_7258
   dehydrodolichol-diphosphate + H2O → dehydrodolichol-phosphate + H+ + Pi  (cytosol)

212. HMR_7259
   dehydrodolichol-phosphate + H2O → dehydrodolichol + Pi  (cytosol)

213. HMR_7260
   dehydrodolichol + H+ + NADPH → dolichol + NADP+  (cytosol)

214. Farnesyltranstransferase (Trans, Trans, Cis-Geranylgeranyl Diphosphate-Generating), EC 6.3.2.17
   farnesyl-PP + isopentenyl-pPP → PPi + trans,trans,cis-geranyl-geranyl-pp  (cytosol)

215. (arm)
   PPi + trans,trans,cis-geranyl-geranyl-pp → pmet_HMR_1532  (cytosol)
   Genes: GGPS1 or FDPS

216. (No1)
   pmet_HMR_1532 + 2.8935e-08 prot_O95749 → dimethylallyl-PP + farnesyl-PP  (cytosol)
   Genes: GGPS1

217. (reversible) (arm)
   dimethylallyl-PP + farnesyl-PP → pmet_HMR_1532_REV  (cytosol)
   Genes: GGPS1 or FDPS

218. (reversible) (No1)
   2.8935e-08 prot_O95749 + pmet_HMR_1532_REV → PPi + trans,trans,cis-geranyl-geranyl-pp  (cytosol)
   Genes: GGPS1

219. (No1)
   16 isopentenyl-pPP + trans,trans,cis-geranyl-geranyl-pp + 2.8935e-08 prot_Q86SQ9 → dehydrodolichol-diphosphate + 16 PPi  (cytosol)
   Genes: DHDDS

220. (reversible) (No2)
   2.8935e-08 prot_P14324 + pmet_HMR_1532_REV → PPi + trans,trans,cis-geranyl-geranyl-pp  (cytosol)
   Genes: FDPS

221. (No2)
   pmet_HMR_1532 + 2.8935e-08 prot_P14324 → dimethylallyl-PP + farnesyl-PP  (cytosol)
   Genes: FDPS